Pathway: Valine, leucine and isoleucine biosynthesis - Marinobacter salinus
KEGG pathway msq00290
Organism: Marinobacter salinus (Prokaryotes > Bacteria > other Gammaproteobacteria > Marinobacter)
Genes are placed on KEGG's reference pathway by orthology. The organism may not use every step.
Class: Metabolism > Amino acid metabolism

Valine/isoleucine biosynthesis, pyruvate => valine / 2-oxobutanoate => isoleucine (module M00019, complete in this genome)
Step 1: Pyruvate => (S)-2-Acetolactate. (S)-2-Acetolactate + CO2 <=> 2 Pyruvate (R00226, EC 2.2.1.6). Catalysed by acetolactate synthase I/II/III large subunit: BKP64_11695, BKP64_09230, BKP64_18035, BKP64_09450; acetolactate synthase I/III small subunit: BKP64_11690.
Step 2: (S)-2-Acetolactate <=> 3-Hydroxy-3-methyl-2-oxobutanoic acid (R05071, EC 1.1.1.86). Catalysed by ketol-acid reductoisomerase: BKP64_11685.
Step 3: 3-Hydroxy-3-methyl-2-oxobutanoic acid <=> (R)-2,3-Dihydroxy-3-methylbutanoate. (R)-2,3-Dihydroxy-3-methylbutanoate + NADP+ <=> 3-Hydroxy-3-methyl-2-oxobutanoic acid + NADPH + H+ (R04440, EC 1.1.1.86). Catalysed by ketol-acid reductoisomerase: BKP64_11685.
  Alternative to steps 2-3: (S)-2-Acetolactate => (R)-2,3-Dihydroxy-3-methylbutanoate. (R)-2,3-Dihydroxy-3-methylbutanoate + NADP+ <=> (S)-2-Acetolactate + NADPH + H+ (R04439, EC 1.1.1.86). Catalysed by ketol-acid reductoisomerase: BKP64_11685.
Step 4: (R)-2,3-Dihydroxy-3-methylbutanoate => 3-Methyl-2-oxobutanoic acid. (R)-2,3-Dihydroxy-3-methylbutanoate <=> 3-Methyl-2-oxobutanoic acid + H2O (R04441, EC 4.2.1.9). Catalysed by dihydroxy-acid dehydratase: BKP64_11370, BKP64_16880.
Step 5: 3-Methyl-2-oxobutanoic acid => L-Valine. L-Valine + 2-Oxoglutarate <=> 3-Methyl-2-oxobutanoic acid + L-Glutamate (R01214, EC 2.6.1.42). Catalysed by branched-chain amino acid aminotransferase: BKP64_12155.
Step 6: New starting compound: 2-Oxobutanoate => (S)-2-Aceto-2-hydroxybutanoate. Pyruvate + 2-Oxobutanoate <=> (S)-2-Aceto-2-hydroxybutanoate + CO2 (R08648, EC 2.2.1.6). Catalysed by acetolactate synthase I/II/III large subunit: BKP64_11695, BKP64_09230, BKP64_18035, BKP64_09450; acetolactate synthase I/III small subunit: BKP64_11690.
Step 7: (S)-2-Aceto-2-hydroxybutanoate <=> (R)-3-Hydroxy-3-methyl-2-oxopentanoate (R05069, EC 1.1.1.86). Catalysed by ketol-acid reductoisomerase: BKP64_11685.
Step 8: (R)-3-Hydroxy-3-methyl-2-oxopentanoate <=> (R)-2,3-Dihydroxy-3-methylpentanoate. (R)-2,3-Dihydroxy-3-methylpentanoate + NADP+ <=> (R)-3-Hydroxy-3-methyl-2-oxopentanoate + NADPH + H+ (R05068, EC 1.1.1.86). Catalysed by ketol-acid reductoisomerase: BKP64_11685.
Step 9: (R)-2,3-Dihydroxy-3-methylpentanoate => (S)-3-Methyl-2-oxopentanoic acid. (R)-2,3-Dihydroxy-3-methylpentanoate <=> (S)-3-Methyl-2-oxopentanoic acid + H2O (R05070, EC 4.2.1.9). Catalysed by dihydroxy-acid dehydratase: BKP64_11370, BKP64_16880.
Step 10: (S)-3-Methyl-2-oxopentanoic acid => L-Isoleucine. L-Isoleucine + 2-Oxoglutarate <=> (S)-3-Methyl-2-oxopentanoic acid + L-Glutamate (R02199, EC 2.6.1.42). Catalysed by branched-chain amino acid aminotransferase: BKP64_12155.

Leucine biosynthesis, 2-oxoisovalerate => 2-oxoisocaproate (module M00432, complete in this genome)
Step 1: 3-Methyl-2-oxobutanoic acid + Acetyl-CoA => alpha-Isopropylmalate. alpha-Isopropylmalate + CoA <=> Acetyl-CoA + 3-Methyl-2-oxobutanoic acid + H2O (R01213, EC 2.3.3.13). Catalysed by 2-isopropylmalate synthase: BKP64_11640, BKP64_04130.
Step 2: alpha-Isopropylmalate <=> (2R,3S)-3-Isopropylmalate. alpha-Isopropylmalate <=> 2-Isopropylmaleate + H2O (R03968, EC 4.2.1.33). Catalysed by 3-isopropylmalate/(R)-2-methylmalate dehydratase large subunit: BKP64_04970; 3-isopropylmalate/(R)-2-methylmalate dehydratase small subunit: BKP64_04975. Then: (2R,3S)-3-Isopropylmalate <=> 2-Isopropylmaleate + H2O (R04001, EC 4.2.1.33). Catalysed by 3-isopropylmalate/(R)-2-methylmalate dehydratase large subunit: BKP64_04970; 3-isopropylmalate/(R)-2-methylmalate dehydratase small subunit: BKP64_04975.
Step 3: (2R,3S)-3-Isopropylmalate => 4-Methyl-2-oxopentanoate. (2R,3S)-3-Isopropylmalate + NAD+ <=> (2S)-2-Isopropyl-3-oxosuccinate + NADH + H+ (R04426, EC 1.1.1.85). Catalysed by 3-isopropylmalate dehydrogenase: BKP64_04980. Then: 4-Methyl-2-oxopentanoate + CO2 <=> (2S)-2-Isopropyl-3-oxosuccinate (R01652). Non-enzymatic.

Isoleucine biosynthesis, pyruvate => 2-oxobutanoate (module M00535, partly present)
Step 1: Pyruvate => (R)-2-Methylmalate. Reaction R07399. No gene is listed for this step.
Step 2: (R)-2-Methylmalate => 2-Methylmaleate. (R)-2-Methylmalate <=> 2-Methylmaleate + H2O (R03896, EC 4.2.1.35). Catalysed by 3-isopropylmalate/(R)-2-methylmalate dehydratase large subunit: BKP64_04970; 3-isopropylmalate/(R)-2-methylmalate dehydratase small subunit: BKP64_04975.
Step 3: 2-Methylmaleate => D-erythro-3-Methylmalate. 2-Methylmaleate + H2O <=> D-erythro-3-Methylmalate (R03898, EC 4.2.1.35). Catalysed by 3-isopropylmalate/(R)-2-methylmalate dehydratase large subunit: BKP64_04970; 3-isopropylmalate/(R)-2-methylmalate dehydratase small subunit: BKP64_04975.
Step 4: D-erythro-3-Methylmalate => 2-Oxobutanoate. 2-Oxobutanoate + CO2 + NADH + H+ <=> D-erythro-3-Methylmalate + NAD+ (R00994, EC 1.1.1.85). Catalysed by 3-isopropylmalate dehydrogenase: BKP64_04980.

Further reactions
  L-Threonine => 2-Oxobutanoate. L-Threonine <=> 2-Oxobutanoate + Ammonia (R00996, EC 4.3.1.19). Catalysed by threonine dehydratase: BKP64_17640.
  3-Methyl-2-oxobutanoic acid <=> L-Valine. L-Valine + Pyruvate <=> 3-Methyl-2-oxobutanoic acid + L-Alanine (R01215, EC 2.6.1.66). Catalysed by valine--pyruvate aminotransferase: BKP64_07975; alanine-synthesizing transaminase: BKP64_03930.
  3-Methyl-2-oxobutanoic acid => L-Valine. L-Valine + H2O + NAD+ <=> 3-Methyl-2-oxobutanoic acid + Ammonia + NADH + H+ (R01434, EC 1.4.1.9). Catalysed by leucine dehydrogenase: BKP64_01420.
  (S)-3-Methyl-2-oxopentanoic acid => L-Isoleucine. L-Isoleucine + NAD+ + H2O <=> (S)-3-Methyl-2-oxopentanoic acid + Ammonia + NADH + H+ (R02196, EC 1.4.1.9). Catalysed by leucine dehydrogenase: BKP64_01420.
  L-Leucine <=> 4-Methyl-2-oxopentanoate. L-Leucine + H2O + NAD+ <=> 4-Methyl-2-oxopentanoate + Ammonia + NADH + H+ (R01088, EC 1.4.1.9). Catalysed by leucine dehydrogenase: BKP64_01420.
  L-Leucine <=> 4-Methyl-2-oxopentanoate. L-Leucine + 2-Oxoglutarate <=> 4-Methyl-2-oxopentanoate + L-Glutamate (R01090, EC 2.6.1.42). Catalysed by branched-chain amino acid aminotransferase: BKP64_12155.

Modules complete in this genome
  Valine/isoleucine biosynthesis, pyruvate => valine / 2-oxobutanoate => isoleucine (M00019)
  Isoleucine biosynthesis, threonine => 2-oxobutanoate => isoleucine (M00570)
  Leucine biosynthesis, 2-oxoisovalerate => 2-oxoisocaproate (M00432)
